Organism: Petunia inflata
Source: PlantRegMap
Method: promoter scan with the factor's binding motif, no further support

Genes with the motif in their promoter (306):
Peinf101Ctg12605221g00001, Peinf101Ctg12605525g00001, Peinf101Ctg13520610g00002, Peinf101Ctg13560274g00001, Peinf101Ctg13820851g00009, Peinf101Scf00001g24017, Peinf101Scf00001g28004, Peinf101Scf00001g29026, Peinf101Scf00013g00008, Peinf101Scf00013g08009, Peinf101Scf00014g10009, Peinf101Scf00019g06018, Peinf101Scf00019g25010, Peinf101Scf00022g03020, Peinf101Scf00035g39019, Peinf101Scf00037g09002, Peinf101Scf00038g06002, Peinf101Scf00047g04025, Peinf101Scf00049g11030, Peinf101Scf00049t06001, Peinf101Scf00055g02007, Peinf101Scf00056g01005, Peinf101Scf00056g11020, Peinf101Scf00056g11022, Peinf101Scf00056g19004,
Peinf101Scf00060g09028, Peinf101Scf00078g03001, Peinf101Scf00080g01002, Peinf101Scf00085g21007, Peinf101Scf00091g27006, Peinf101Scf00094g05017, Peinf101Scf00095g06008, Peinf101Scf00101g04013, Peinf101Scf00118g00003, Peinf101Scf00122g00023, Peinf101Scf00125g05021, Peinf101Scf00140g33011, Peinf101Scf00141g02012, Peinf101Scf00145g05003, Peinf101Scf00146g02007, Peinf101Scf00146g11024, Peinf101Scf00146g18044, Peinf101Scf00149g00001, Peinf101Scf00152g12005, Peinf101Scf00152g14002, Peinf101Scf00173g01003, Peinf101Scf00175g01039, Peinf101Scf00175g06016, Peinf101Scf00175g14013, Peinf101Scf00179g08003,
Peinf101Scf00181g13011, Peinf101Scf00184g00010, Peinf101Scf00187g05018, Peinf101Scf00192g10048, Peinf101Scf00197g03012, Peinf101Scf00203g05005, Peinf101Scf00218g00010, Peinf101Scf00229g20026, Peinf101Scf00231g01005, Peinf101Scf00232g04012, Peinf101Scf00236g20013, Peinf101Scf00244g19004, Peinf101Scf00249g02009, Peinf101Scf00267g03009, Peinf101Scf00284g02003, Peinf101Scf00284g02012, Peinf101Scf00284g02022, Peinf101Scf00284g04028, Peinf101Scf00295g00002, Peinf101Scf00297g02013, Peinf101Scf00300g01003, Peinf101Scf00302g02011, Peinf101Scf00304g28003, Peinf101Scf00339g06026, Peinf101Scf00357g11021,
Peinf101Scf00358g02011, Peinf101Scf00359g06035, Peinf101Scf00373g09022, Peinf101Scf00373g34003, Peinf101Scf00381g15027, Peinf101Scf00386g07018, Peinf101Scf00387g01010, Peinf101Scf00395g04020, Peinf101Scf00395g06064, Peinf101Scf00400g00006, Peinf101Scf00405g13003, Peinf101Scf00413g01023, Peinf101Scf00415g08005, Peinf101Scf00428g00016, Peinf101Scf00434g11042, Peinf101Scf00439g01012, Peinf101Scf00444g10003, Peinf101Scf00445g23011, Peinf101Scf00452g02007, Peinf101Scf00457g06017, Peinf101Scf00465g03029, Peinf101Scf00468g09010, Peinf101Scf00471g02017, Peinf101Scf00475g00011, Peinf101Scf00476g19030,
Peinf101Scf00482g07020, Peinf101Scf00500g10031, Peinf101Scf00500g12016, Peinf101Scf00523g02040, Peinf101Scf00524g00005, Peinf101Scf00529g02007, Peinf101Scf00534g03015, Peinf101Scf00558g10018, Peinf101Scf00559g01013, Peinf101Scf00559g12002, Peinf101Scf00564g07018, Peinf101Scf00567g02053, Peinf101Scf00567g04032, Peinf101Scf00576g02014, Peinf101Scf00584g00002, Peinf101Scf00590g16026, Peinf101Scf00598g00043, Peinf101Scf00604g05015, Peinf101Scf00620g03017, Peinf101Scf00623g04007, Peinf101Scf00625g09014, Peinf101Scf00641t01001, Peinf101Scf00647g01008, Peinf101Scf00650g09026, Peinf101Scf00650g16008,
Peinf101Scf00650g18007, Peinf101Scf00652g03017, Peinf101Scf00652g11003, Peinf101Scf00655g10007, Peinf101Scf00664g14031, Peinf101Scf00665g17025, Peinf101Scf00665g19001, Peinf101Scf00679g07005, Peinf101Scf00680g00005, Peinf101Scf00680g06015, Peinf101Scf00680g07020, Peinf101Scf00682g01068, Peinf101Scf00682g01070, Peinf101Scf00694g01001, Peinf101Scf00699g01018, Peinf101Scf00734g12026, Peinf101Scf00737t03001, Peinf101Scf00746g08004, Peinf101Scf00762g10008, Peinf101Scf00771g07001, Peinf101Scf00777g02024, Peinf101Scf00782g05024, Peinf101Scf00793g01002, Peinf101Scf00814g01016, Peinf101Scf00824g07047,
Peinf101Scf00834g01011, Peinf101Scf00835g03011, Peinf101Scf00845g00008, Peinf101Scf00845g01014, Peinf101Scf00872g05014, Peinf101Scf00872g10035, Peinf101Scf00877g03018, Peinf101Scf00878g04014, Peinf101Scf00898g02013, Peinf101Scf00898g02028, Peinf101Scf00898g04033, Peinf101Scf00898g05055, Peinf101Scf00904g02023, Peinf101Scf00906g04002, Peinf101Scf00906g05006, Peinf101Scf00925g19005, Peinf101Scf00926g03010, Peinf101Scf00930g00027, Peinf101Scf00957g01004, Peinf101Scf00962g22007, Peinf101Scf00962g23038, Peinf101Scf00962g26063, Peinf101Scf00963t00001, Peinf101Scf00965g00007, Peinf101Scf00967g13007,
Peinf101Scf00984g04026, Peinf101Scf01020g01005, Peinf101Scf01020g01021, Peinf101Scf01044g03033, Peinf101Scf01044g03034, Peinf101Scf01044g05034, Peinf101Scf01047g06008, Peinf101Scf01055g06005, Peinf101Scf01061g02010, Peinf101Scf01097g02016, Peinf101Scf01097g03013, Peinf101Scf01118g01012, Peinf101Scf01139g02001, Peinf101Scf01142g03028, Peinf101Scf01145g07001, Peinf101Scf01149g06010, Peinf101Scf01151g00015, Peinf101Scf01151g00021, Peinf101Scf01164g00005, Peinf101Scf01164g06015, Peinf101Scf01174g04004, Peinf101Scf01175g01026, Peinf101Scf01175g06020, Peinf101Scf01190g00011, Peinf101Scf01203g09013,
Peinf101Scf01221g00015, Peinf101Scf01234g05020, Peinf101Scf01234g09040, Peinf101Scf01248g03005, Peinf101Scf01272g01010, Peinf101Scf01306g01029, Peinf101Scf01317g10002, Peinf101Scf01317g10024, Peinf101Scf01318g01004, Peinf101Scf01320g01010, Peinf101Scf01329g05003, Peinf101Scf01329g09016, Peinf101Scf01329t04001, Peinf101Scf01416g01038, Peinf101Scf01438g00015, Peinf101Scf01452g16030, Peinf101Scf01468g06001, Peinf101Scf01482g08020, Peinf101Scf01533g01051, Peinf101Scf01550g01015, Peinf101Scf01556g03040, Peinf101Scf01580g06030, Peinf101Scf01602g00006, Peinf101Scf01631g00025, Peinf101Scf01632g00004,
Peinf101Scf01633g07001, Peinf101Scf01633g08028, Peinf101Scf01645g01011, Peinf101Scf01674t01001, Peinf101Scf01687g00025, Peinf101Scf01688g02011, Peinf101Scf01734g05024, Peinf101Scf01741g00015, Peinf101Scf01794g05031, Peinf101Scf01822g04005, Peinf101Scf01862g04044, Peinf101Scf01934g00008, Peinf101Scf01947g01057, Peinf101Scf01974g00010, Peinf101Scf01976g01017, Peinf101Scf01985g03018, Peinf101Scf02008g02008, Peinf101Scf02018g00018, Peinf101Scf02028g00006, Peinf101Scf02035g00038, Peinf101Scf02075g00009, Peinf101Scf02082g00027, Peinf101Scf02093g04016, Peinf101Scf02115g00006, Peinf101Scf02115g00029,
Peinf101Scf02138g01024, Peinf101Scf02160g01002, Peinf101Scf02187g03038, Peinf101Scf02197g00004, Peinf101Scf02206g05006, Peinf101Scf02215g01024, Peinf101Scf02223g00019, Peinf101Scf02272g00044, Peinf101Scf02317g00060, Peinf101Scf02318g07003, Peinf101Scf02318g10002, Peinf101Scf02339g01035, Peinf101Scf02339g07017, Peinf101Scf02382g06021, Peinf101Scf02501g02013, Peinf101Scf02502g04044, Peinf101Scf02593g01047, Peinf101Scf02631g01002, Peinf101Scf02633g04014, Peinf101Scf02756g00028, Peinf101Scf02756g00030, Peinf101Scf02898g01023, Peinf101Scf02918g00019, Peinf101Scf03005g01001, Peinf101Scf03027g00003,
Peinf101Scf03041g00005, Peinf101Scf03088g00005, Peinf101Scf03125g00009, Peinf101Scf03171g01035, Peinf101Scf03171g04043, Peinf101Scf03301g00021, Peinf101Scf03526g01023, Peinf101Scf03954g00016, Peinf101Scf04019g00006, Peinf101Scf04235g00002, Peinf101Scf04394g00021, Peinf101Scf04554g00008, Peinf101Scf04578g00001, Peinf101Scf05095g01044, Peinf101Scf05154g00010, Peinf101Scf05888g00042, Peinf101Scf06778g00007, Peinf101Scf06809g00013, Peinf101Scf06810g00017, Peinf101Scf07230g00002, Peinf101Scf07386g00014, Peinf101Scf08176g00020, Peinf101Scf09200g00011, Peinf101Scf09200g00013, Peinf101Scf09386g00003,
Peinf101Scf10332g00003, Peinf101Scf10409g00008, Peinf101Scf11228g00001, Peinf101Scf17728g00003, Peinf101Scf18829g00001, Peinf101Scf20790g00003

Regulon: Peinf101Scf00339g01023 targets
